# Nucleocytoplasmic transport - Phalaenopsis equestris
KEGG pathway peq03013
Organism: Phalaenopsis equestris (Eukaryotes > Plants > Monocots > Orchid family)
Genes are placed on KEGG's reference pathway by orthology. The organism may not use every step.
Class: Genetic Information Processing > Translation

Genes:
  110027142: aladin isoform X1 [K14320]
  110023551: zinc finger CCCH domain-containing protein 46 isoform X1 [K14321]
  110038866: protein GLE1 isoform X1 [K18723]
  110023037: DEAD-box ATP-dependent RNA helicase 38-like [K18655; EC 5.6.2.7]
  110023053: DEAD-box ATP-dependent RNA helicase 38-like [K18655; EC 5.6.2.7]
  110034583: DEAD-box ATP-dependent RNA helicase 38-like [K18655; EC 5.6.2.7]
  110022482: LOW QUALITY PROTEIN: protein RAE1-like [K14298]
  110019939: nuclear pore complex protein NUP98A isoform X1 [K14297]
  110027978: nuclear pore complex protein NUP96 [K14297]
  110031519: LOW QUALITY PROTEIN: nuclear pore complex protein NUP98A-like [K14297]
  110037380: nuclear pore complex protein NUP214 [K14317]
  110017989: LOW QUALITY PROTEIN: nuclear pore complex protein NUP88 [K14318]
  110033955: RAN GTPase-activating protein 2-like [K14319]
  110025681: SUMO-conjugating enzyme SCE1 [K10577]
  110026580: SUMO-conjugating enzyme SCE1-like [K10577]
  110029679: ubiquitin-conjugating enzyme E2-17 kDa-like [K10577]
  110026114: nuclear pore complex protein NUP160 [K14303]
  110021273: nuclear pore complex protein NUP85 [K14304]
  110023328: protein transport protein SEC13 homolog B-like [K14004]
  110021567: nuclear pore complex protein NUP107 isoform X1 [K14301]
  110036662: nuclear pore complex protein NUP133 isoform X1 [K14300]
  110035875: protein SEH1 isoform X1 [K14299]
  110018058: nuclear pore complex protein NUP43 [K14305]
  110022120: nuclear pore complex protein NUP62 [K14306]
  110027642: nuclear pore complex protein NUP58 [K14307]
  110038144: LOW QUALITY PROTEIN: nuclear pore complex protein NUP54-like [K14308]
  110038831: LOW QUALITY PROTEIN: nuclear pore complex protein NUP54-like [K14308]
  110018512: nuclear pore complex protein NUP205-like [K14310]
  110029360: uncharacterized protein LOC110029360 isoform X1 [K14311]
  110022228: nuclear pore complex protein NUP155 isoform X1 [K14312]
  110027835: nuclear pore complex protein NUP35 [K14313]
  110017861: uncharacterized protein LOC110017861 [K14315]
  110031831: LOW QUALITY PROTEIN: nuclear pore complex protein GP210 [K14314]
  110024094: uncharacterized protein LOC110024094 [K20724]
  110026612: uncharacterized protein LOC110026612 [K20724]
  110020944: nuclear-pore anchor [K09291]
  110031092: uncharacterized protein LOC110031092 isoform X1 [K14295]
  110023210: importin subunit alpha-9 [K15042]
  110030632: importin subunit alpha-2-like [K15042]
  110032229: importin subunit alpha-like [K15042]
  110035543: importin subunit alpha-1-like isoform X1 [K15042]
  110022892: importin subunit beta-1 [K14293]
  110028340: LOW QUALITY PROTEIN: importin subunit beta-1-like [K14293]
  110030317: transportin-1 [K18752]
  110020375: transportin MOS14 isoform X1 [K15436]
  110027870: transportin MOS14 isoform X1 [K15436]
  110027472: probable importin subunit beta-4 isoform X1 [K20221]
  110020685: importin-5 [K20222]
  110018705: importin beta-like SAD2 [K20223]
  110031542: importin-9 isoform X1 [K20224]
  110023201: importin-11 isoform X1 [K25201]
  110032870: snurportin-1 isoform X1 [K13151]
  110020345: protein EXPORTIN 1A-like [K14290]
  110037230: LOW QUALITY PROTEIN: exportin-2-like [K18423]
  110029417: exportin-T-like isoform X1 [K14288]
  110033707: exportin-T-like isoform X1 [K14288]
  110025960: protein HASTY 1 isoform X1 [K14289]
  110026697: exportin-7-A isoform X1 [K18460]
  110027225: GTP-binding nuclear protein Ran1A [K07936]
  110021609: elongation factor 1-alpha-like [K03231]
  110023262: elongation factor 1-alpha [K03231]
  110025000: elongation factor 1-alpha-like [K03231]
  110030430: uncharacterized protein LOC110030430 [K14291]
  110027617: LOW QUALITY PROTEIN: nuclear cap-binding protein subunit 1 [K12882]
  110031611: nuclear cap-binding protein subunit 2 isoform X1 [K12883]
  110032941: 60S ribosomal export protein NMD3-like [K07562]
  110023924: RNA-binding protein 8A [K12876]
  110038639: protein mago nashi homolog [K12877]
  110038936: eukaryotic initiation factor 4A-3 [K13025; EC 5.6.2.7]
  110033210: xin actin-binding repeat-containing protein 2 [K12875]
  110031239: LOW QUALITY PROTEIN: histone deacetylase complex subunit SAP18-like [K14324]
  110036748: histone deacetylase complex subunit SAP18-like [K14324]
  110020022: serine/arginine-rich splicing factor SR45 isoform X1 [K14325]
  110032517: pinin isoform X1 [K13114]
  110027420: THO complex subunit 4D-like isoform X1 [K12881]
  110028061: THO complex subunit 4A-like [K12881]
  110022886: regulator of nonsense transcripts 1 homolog isoform X1 [K14326; EC 5.6.2.5, 5.6.2.3]
  110019930: regulator of nonsense transcripts UPF2 isoform X1 [K14327]
  110019986: regulator of nonsense transcripts UPF3 isoform X1 [K14328]
  110022429: regulator of nonsense transcripts UPF3-like isoform X1 [K14328]
  110021304: DEAD-box ATP-dependent RNA helicase 56 [K12812; EC 5.6.2.7]
  110027500: LOW QUALITY PROTEIN: DEAD-box ATP-dependent RNA helicase 56-like [K12812; EC 5.6.2.7]
  110033965: serine/arginine repetitive matrix protein 1 [K13171]
  110027470: partner of Y14 and mago isoform X1 [K14294]
  110023794: THO complex subunit 1 [K12878]
  110026713: THO complex subunit 2 [K12879]
  110021444: THO complex subunit 5A isoform X1 [K13174]
  110029666: THO complex subunit 6 isoform X1 [K13175]
  110030856: THO complex subunit 7B-like isoform X1 [K13176]
  110027135: THO complex subunit 3 [K12880]
